Organism: Rubellimicrobium mesophilum DSM 19309. Proteins placed by automatic annotation (unreviewed entries).

Sub-pathway: glutathione from L-cysteine and L-glutamate
Step 2 of 2: glutathione synthase (EC 6.3.2.3). Genes: gshB (Rumeso_04461, A0A017HHM7)
  gamma-L-glutamyl-L-cysteine + glycine + ATP = glutathione + ADP + phosphate + H(+) [RHEA:13557]

Pathway: glutathione biosynthesis (sulfur metabolism) in Rubellimicrobium mesophilum DSM 19309.
